Organism: Anopheles epiroticus. Proteins placed by automatic annotation (unreviewed entries).

Member: cytochrome-c oxidase (EC 7.1.1.9). Genes: COI (Q32WA4), COX1 (A0A0A6ZL50)
  4 Fe(II)-[cytochrome c] + O2 + 8 H(+)(in) = 4 Fe(III)-[cytochrome c] + 2 H2O + 4 H(+)(out) [RHEA:11436]
Other members. Genes: AEPI000103 (A0A182NZM2), AEPI001495 (A0A182P3L0), AEPI007176 (A0A182PJR2), AEPI007781 (A0A182PLG1), AEPI011106 (A0A182PVW9)

Pathway: oxidative phosphorylation (energy metabolism) in Anopheles epiroticus.
